# 2-O-alpha-Mannosyl-D-glycerate Degradation (SMP0499693, PW525187)

Organism: Methylococcus capsulatus
Category: Metabolite Pathway / Metabolic
Propagated by homology from SMP0002108

## Summary
2-O-α-Mannosyl-D-glycerate (MG; also named as Alpha-Mannosylglycerate) is an organic compound that will affect the osmosis in hyperthermophilic archaea and bacteria. In E.coli, 2-O-α-mannosyl-D-glycerate PTS permease (mngA) import MG into cell, and then phosphorylate MG to 2-O-(6-phospho-α-mannosyl)-D-glycerate by phosphocarrier protein HPr. 2-O-(6-phospho-α-mannosyl)-D-glycerate is converted to glyceric acid as well as mannose 6-phosphate by alpha-mannosidase mngB. Finally, glyceric acid is catalyzed to 2-Phospho-D-glyceric acid with ATP as energy source by Glycerate kinase 2. E.coli can't use MG as osmotic stress protection, but it can use MG as a carbon source.

## Proteins
GTP pyrophosphokinase; Methyltransferase; RELA

## Genes in the diagram
relA, nnr

## Compounds and other labels in the diagram
2(α-D-Mannosyl)-D-glycerate; 2-O-(6-Phospho-α-mannosyl)-D-glycerate; 2-Phospho-D-glyceric acid; Adenosine diphosphate; Adenosine triphosphate; Gluconeogenesis; Glyceric acid; Hydrogen Ion; L-Malic acid; Mannose 6-phosphate; Protein; Water